Organism: Geodermatophilus ruber. Proteins placed by automatic annotation (unreviewed entries).

Sub-pathway: acetyl-CoA from acetate
Step 1 of 2: acetate kinase (EC 2.7.2.1). Genes: ackA (SAMN04488085_105182, A0A1I4E1M4)
  acetate + ATP = acetyl phosphate + ADP [RHEA:11352]

Pathway: acetyl-CoA biosynthesis (metabolic intermediate biosynthesis) in Geodermatophilus ruber.
